Iron-sulfur cluster biosynthesis in Mahella australiensis 50-1 BON

Class: Cofactor biosynthesis. Proteins placed by automatic annotation (unreviewed entries).

Member: cysteine desulfurase (EC 2.8.1.7). Genes: iscS (Mahau_1354, F3ZX91)
  (sulfur carrier)-H + L-cysteine = (sulfur carrier)-SH + L-alanine [RHEA:43892]
